Pyruvate metabolism in Raoultella ornithinolytica 2 156 04 S1 C1
Subsystem of AGORA2 Raoultella ornithinolytica 2 156 04 S1 C1, a genome-scale metabolic model of Raoultella ornithinolytica 2 156 04 S1 C1, version 2.01. It holds 26 reactions and 55 genes.

1. aldehyde dehydrogenase (aminoacetaldehyde, nad[c]) (AACGLYDH), EC 1.2.1.3
   Aminoacetaldehyde + H2O + NAD+ ⇌ Glycine + 2 H+ + NADH  (cytosol)
   Genes: AB00_RS06110 or AB00_RS08110 or AB00_RS10835 or AB00_RS09650 or AB00_RS20670 or AB00_RS06530

2. acetoin dehydrogenase (ACTD), EC 1.1.1.5
   (R)-Acetoin + NAD+ → Diacetyl + H+ + NADH  (cytosol)
   Genes: AB00_RS11995

3. 2-Oxogluterate synthase (AKGS), EC 1.2.4.2, 1.8.1.4, 2.3.1.61
   CO2 + NADH + Succinyl-CoA → 2-Oxoglutarate + CoA + NAD+  (cytosol)
   Genes: AB00_RS19740 or AB00_RS19735

4. alcohol dehydrogenase (glycerol) (ALCD19), EC 1.1.1.1
   D-Glyceraldehyde + H+ + NADH ⇌ Glycerol + NAD+  (cytosol)
   Genes: AB00_RS14545 or AB00_RS15545 or AB00_RS00045 or AB00_RS14980 or AB00_RS03890 or AB00_RS11375 or AB00_RS03175

5. Lactaldehyde Dehydrogenase (LCADi), EC 1.2.1.22
   H2O + (S)-lactaldehyde + NAD+ → 2 H+ + L-lactate + NADH  (cytosol)
   Genes: (AB00_RS01870 or AB00_RS17345) or AB00_RS15205

6. L-Lactate dehydrogenase, irreversible (L_LACD)
   2 Ferricytochrome c + L-lactate → 2 Ferrocytochrome C + 2 H+ + Pyruvate  (cytosol)
   Genes: AB00_RS03490 or AB00_RS13950

7. D-Lactate Dehydrogenase (LDH_D), EC 1.1.1.28
   D-lactate + NAD+ ⇌ H+ + NADH + Pyruvate  (cytosol)
   Genes: AB00_RS22895 or AB00_RS10235 or AB00_RS15425

8. pyruvate formate lyase (PFL), EC 2.3.1.54
   CoA + Pyruvate → Acetyl-CoA + Formate  (cytosol)
   Genes: (AB00_RS24595 or AB00_RS12355 or AB00_RS08565 or AB00_RS17535 or AB00_RS19195 or AB00_RS17405) or (AB00_RS12360 or AB00_RS24600 or AB00_RS17410 or AB00_RS18780 or AB00_RS19190)

9. acetaldehyde dehydrogenase (acetylating) (ACALD), EC 1.2.1.10
   Acetaldehyde + CoA + NAD+ ⇌ Acetyl-CoA + H+ + NADH  (cytosol)
   Genes: AB00_RS24580 or AB00_RS11375

10. Acetyl-CoA:carbon-dioxide ligase (ADP-forming) (ACCOACL), EC 6.4.1.2
   Acetyl-CoA + Carboxybiotin-carboxyl-carrier protein → Holocarboxylase (biotin covalent bound to Lys residue of apoC) + Malonyl-CoA  (cytosol)
   Genes: AB00_RS23095 and AB00_RS09565

11. Pyruvate-flavodoxin oxidoreductase (EC 1.2.7.-) (POR4), EC 1.2.7.1
   Acetyl-CoA + CO2 + Reduced ferredoxin ⇌ CoA + Oxidized ferredoxin + H+ + Pyruvate  (cytosol)
   Genes: AB00_RS15435

12. pyruvate oxidase (POX), EC 1.2.2.2
   H2O + Pyruvate + Ubiquinone-8 → Acetate + CO2 + Ubiquinol-8  (cytosol)
   Genes: AB00_RS18940

13. acetate kinase (ACKr), EC 2.7.2.1
   Acetate + ATP ⇌ Acetyl phosphate + ADP  (cytosol)
   Genes: AB00_RS17375 or AB00_RS09675 or AB00_RS17540

14. acylphosphatase (2) (ACYP_2), EC 3.6.1.7
   Acetyl phosphate + H2O → Acetate + H+ + phosphate  (cytosol)
   Genes: AB00_RS12595

15. phosphotransacetylase (PTAr), EC 2.3.1.8
   Acetyl-CoA + phosphate ⇌ Acetyl phosphate + CoA  (cytosol)
   Genes: AB00_RS09670

16. pyruvate decarboxylase (PYRDC), EC 4.1.1.1
   H+ + Pyruvate → Acetaldehyde + CO2  (cytosol)
   Genes: AB00_RS09335

17. L-Lactate dehydrogenase (ubiquinone) (L_LACD2), EC 1.1.2.3
   L-lactate + Ubiquinone-8 → Pyruvate + Ubiquinol-8  (cytosol)
   Genes: AB00_RS03490 or AB00_RS13950

18. L-Lactate dehydrogenase (menaquinone) (L_LACD3), EC 1.1.2.3
   L-lactate + Menaquinone 8 → Menaquinol 8 + Pyruvate  (cytosol)
   Genes: AB00_RS13950 or AB00_RS03490

19. Malic Enzyme (NADP) (ME2), EC 1.1.1.40
   L-malate + NADP+ → CO2 + NADPH + Pyruvate  (cytosol)
   Genes: AB00_RS09110 or AB00_RS25075

20. phosphoenolpyruvate carboxylase, reversible (PPCr), EC 4.1.1.31
   H+ + Oxaloacetate + phosphate ⇌ CO2 + H2O + Phosphoenolpyruvate  (cytosol)
   Genes: AB00_RS01700

21. Dihydroxyacetone phosphotransferase (DHAPT), EC 2.7.1.121
   glycerone + Phosphoenolpyruvate → Dihydroxyacetone phosphate + Pyruvate  (cytosol)
   Genes: AB00_RS05745 or AB00_RS05745 or AB00_RS05745 or AB00_RS05750 or AB00_RS05745 or AB00_RS05755

22. Methylglyoxal Synthase (MGSA), EC 4.2.3.3
   Dihydroxyacetone phosphate → methylglyoxal + phosphate  (cytosol)
   Genes: AB00_RS12625

23. Lactoylglutathione Lyase (LGTHL), EC 4.4.1.5
   Reduced glutathione + methylglyoxal → (R)-S-lactoylglutathionate(1-)  (cytosol)
   Genes: AB00_RS12880

24. Hydroxyacylglutathione Hydrolase (GLYOX), EC 3.1.2.6
   H2O + (R)-S-lactoylglutathionate(1-) → Reduced glutathione + H+ + D-lactate  (cytosol)
   Genes: AB00_RS22285

25. D-Lactate dehydrogenase irreversible (D_LACD), EC 1.1.2.4, 1.1.2.5
   2 Ferricytochrome c + D-lactate → 2 Ferrocytochrome C + 2 H+ + Pyruvate  (cytosol)
   Genes: AB00_RS15425 or AB00_RS10235 or AB00_RS22895

26. D-lactate dehydrogenase (LDH_D2), EC 1.1.2.4
   D-lactate + Ubiquinone-8 → Pyruvate + Ubiquinol-8  (cytosol)
   Genes: AB00_RS10235 or AB00_RS22895 or AB00_RS15425